Glycolysis in Eimeria praecox

Class: Carbohydrate degradation. Proteins placed by automatic annotation (unreviewed entries).

Sub-pathway: D-glyceraldehyde 3-phosphate and glycerone phosphate from D-glucose
Step 2 of 4: glucose-6-phosphate isomerase (EC 5.3.1.9). Genes: pgi (EPH_0042520, U6G646)
  alpha-D-glucose 6-phosphate = beta-D-fructose 6-phosphate [RHEA:11816]
Step 3 of 4: 6-phosphofructokinase (EC 2.7.1.11); diphosphate--fructose-6-phosphate 1-phosphotransferase (EC 2.7.1.90). Genes: EPH_0002500 (U6G575)
  beta-D-fructose 6-phosphate + ATP = beta-D-fructose 1,6-bisphosphate + ADP + H(+) [RHEA:16109]
  beta-D-fructose 6-phosphate + diphosphate = beta-D-fructose 1,6-bisphosphate + phosphate + H(+) [RHEA:13613]
Step 4 of 4: fructose-bisphosphate aldolase (EC 4.1.2.13). Genes: EPH_0045940 (U6H766)
  beta-D-fructose 1,6-bisphosphate = D-glyceraldehyde 3-phosphate + dihydroxyacetone phosphate [RHEA:14729]

Sub-pathway: D-glyceraldehyde 3-phosphate from glycerone phosphate
Step 1 of 1: triose-phosphate isomerase (EC 5.3.1.1). Genes: EPH_0005810 (U6G5T0)
  D-glyceraldehyde 3-phosphate = dihydroxyacetone phosphate [RHEA:18585]

Sub-pathway: pyruvate from D-glyceraldehyde 3-phosphate
Step 5 of 5: pyruvate kinase (EC 2.7.1.40). Genes: EPH_0032460 (U6GJV2)
  pyruvate + ATP = phosphoenolpyruvate + ADP + H(+) [RHEA:18157]

Not placed at a step:
Other members. Genes: EPH_0030440 (U6G5Z6)
